Organism: Marchantia polymorpha
Source: MapMan bin assignment (MapMan store resource 538)

Genes assigned to this bin (1):
- mapoly0050s0121

MapMan bin: RNA processing > RNA modification > tRNA maturation > tRNA methylation > TRM6-TRM61 tRNA adenine-methyltransferase complex > component TRM6
Identifier: 16.2.4.12.1.2
Parent bin: RNA processing > RNA modification > tRNA maturation > tRNA methylation > TRM6-TRM61 tRNA adenine-methyltransferase complex
